Menaquinone biosynthesis in Stutzerimonas degradans

Class: Quinol/quinone metabolism. Proteins placed by automatic annotation (unreviewed entries).

Sub-pathway: menaquinol from 1,4-dihydroxy-2-naphthoate
Step 2 of 2: demethylmenaquinone methyltransferase (EC 2.1.1.163); 2-methoxy-6-polyprenyl-1,4-benzoquinol methylase (EC 2.1.1.201). Genes: ubiE (CXK95_06250, A0A4P9E0H3)
  a 2-demethylmenaquinol + S-adenosyl-L-methionine = a menaquinol + S-adenosyl-L-homocysteine + H(+) [RHEA:42640]
  a 2-methoxy-6-(all-trans-polyprenyl)benzene-1,4-diol + S-adenosyl-L-methionine = a 5-methoxy-2-methyl-3-(all-trans-polyprenyl)benzene-1,4-diol + S-adenosyl-L-homocysteine + H(+) [RHEA:28286]

Not placed at a step:
Other members. Genes: CXK95_07065 (A0A8E2U227)
